Molybdopterin biosynthesis in Thyridium curvatum

Class: Cofactor biosynthesis. Proteins placed by automatic annotation (unreviewed entries).

Member: molybdopterin synthase (EC 2.8.1.12). Genes: cnxH (E0L32_005629, A0A507B959)
  2 [molybdopterin-synthase sulfur-carrier protein]-C-terminal-Gly-aminoethanethioate + cyclic pyranopterin phosphate + H2O = molybdopterin + 2 [molybdopterin-synthase sulfur-carrier protein]-C-terminal Gly-Gly + 2 H(+) [RHEA:26333]
Member: molybdopterin molybdotransferase (EC 2.10.1.1); molybdopterin adenylyltransferase (EC 2.7.7.75). Genes: E0L32_006544 (A0A507B8L0)
  adenylyl-molybdopterin + molybdate = Mo-molybdopterin + AMP + H(+) [RHEA:35047]
  molybdopterin + ATP + H(+) = adenylyl-molybdopterin + diphosphate [RHEA:31331]
Member: molybdopterin-synthase adenylyltransferase (EC 2.7.7.80); molybdopterin synthase sulfurtransferase (EC 2.8.1.11). Genes: uba4 (E0L32_003799, A0A507B087)
  [molybdopterin-synthase sulfur-carrier protein]-C-terminal Gly-Gly + ATP + H(+) = [molybdopterin-synthase sulfur-carrier protein]-C-terminal Gly-Gly-AMP + diphosphate [RHEA:43616]
  [molybdopterin-synthase sulfur-carrier protein]-C-terminal Gly-Gly-AMP + S-sulfanyl-L-cysteinyl-[cysteine desulfurase] + AH2 = [molybdopterin-synthase sulfur-carrier protein]-C-terminal-Gly-aminoethanethioate + L-cysteinyl-[cysteine desulfurase] + A + AMP + 2 H(+) [RHEA:48612]
Member: cyclic pyranopterin monophosphate synthase (EC 4.6.1.17); GTP 3',8-cyclase (EC 4.1.99.22). Genes: E0L32_008223 (A0A507AWN3)
  (8S)-3',8-cyclo-7,8-dihydroguanosine 5'-triphosphate = cyclic pyranopterin phosphate + diphosphate [RHEA:49580]
  GTP + AH2 + S-adenosyl-L-methionine = (8S)-3',8-cyclo-7,8-dihydroguanosine 5'-triphosphate + 5'-deoxyadenosine + L-methionine + A + H(+) [RHEA:49576]
Other members. Genes: cnxG (E0L32_011642, A0A507BEQ8)
